Organism: Davidia involucrata
Source: MapMan bin assignment (PLAZA 5.0)

Classical (8):
Dinv09003, Dinv31327, Dinv32392, Dinv32748, Dinv38332, Dinv43726, Dinv44434, Dinv44809

Subgroup 2 (2):
Dinv26890, Dinv30057

Fasciclin-type (25):
Dinv05150 Dinv05852 Dinv06463 Dinv10332 Dinv11889 Dinv12818 Dinv16190 Dinv18140 Dinv18560 Dinv18864 Dinv21300 Dinv21733 Dinv23259 Dinv25070 Dinv26602 Dinv30116 Dinv32392 Dinv32763 Dinv35746 Dinv35747 Dinv35748 Dinv37276 Dinv39834 Dinv40859 Dinv43726

Xylogen-type (15):
Dinv09047, Dinv13041, Dinv13432, Dinv14010, Dinv14012, Dinv24208, Dinv28088, Dinv31207, Dinv32088, Dinv32909, Dinv41568, Dinv43502, Dinv44553, Dinv44554, Dinv44746

Glycosylation (8):
Dinv07981, Dinv17914, Dinv18197, Dinv19898, Dinv31154, Dinv32209, Dinv35298, Dinv37560

MapMan bin: Cell wall organisation > cell wall proteins > hydroxyproline-rich glycoprotein activities > arabinogalactan-protein activities
Identifier: 21.4.1.1
Parent bin: Cell wall organisation > cell wall proteins > hydroxyproline-rich glycoprotein activities
Child terms with annotated genes: Cell wall organisation > cell wall proteins > hydroxyproline-rich glycoprotein activities > arabinogalactan-protein activities > classical arabinogalactan protein (8); Cell wall organisation > cell wall proteins > hydroxyproline-rich glycoprotein activities > arabinogalactan-protein activities > lysine-rich arabinogalactan protein (2); Cell wall organisation > cell wall proteins > hydroxyproline-rich glycoprotein activities > arabinogalactan-protein activities > Fasciclin-type arabinogalactan protein (FLA) (25); Cell wall organisation > cell wall proteins > hydroxyproline-rich glycoprotein activities > arabinogalactan-protein activities > Xylogen-type arabinogalactan protein (XYP/XYLP) (15); Cell wall organisation > cell wall proteins > hydroxyproline-rich glycoprotein activities > arabinogalactan-protein activities > arabinogalactan protein glycosylation (8)
